# Phenylalanine metabolism - Puccinia striiformis f. sp. tritici (wheat yellow rust fungus)
KEGG pathway pstr00360
Organism: Puccinia striiformis f. sp. tritici (wheat yellow rust fungus) (Eukaryotes > Fungi > Basidiomycetes > Pucciniomycetes)
Genes are placed on KEGG's reference pathway by orthology. The organism may not use every step.
Class: Metabolism > Amino acid metabolism

## Reactions
* (3S)-3-Hydroxyadipyl-CoA => 3-Oxoadipyl-CoA. (3S)-3-Hydroxyadipyl-CoA + NAD+ <=> 3-Oxoadipyl-CoA + NADH + H+ (R06941, EC 1.1.1.157). Catalysed by 3-hydroxybutyryl-CoA dehydrogenase: Pst134EA_009715.
* Phenylpyruvate <=> L-Phenylalanine. L-Phenylalanine + 2-Oxoglutarate <=> Phenylpyruvate + L-Glutamate (R00694, EC 2.6.1.1, 2.6.1.9). Catalysed by histidinol-phosphate aminotransferase: Pst134EA_019558; aspartate aminotransferase, cytoplasmic: Pst134EA_002410; aspartate aminotransferase, mitochondrial: Pst134EA_007643, Pst134EA_033254, Pst134EA_033255.
* L-Phenylalanine => trans-Cinnamate. L-Phenylalanine <=> trans-Cinnamate + Ammonia (R00697, EC 4.3.1.24). Catalysed by phenylalanine ammonia-lyase: Pst134EA_011368, Pst134EA_017483, Pst134EA_032475.
* Phenethylamine <=> Phenylacetaldehyde. Phenethylamine + Oxygen + H2O <=> Phenylacetaldehyde + Ammonia + Hydrogen peroxide (R02613, EC 1.4.3.21). Catalysed by primary-amine oxidase: Pst134EA_029212.
